mesenteric vascular occlusion
Mus musculus, Rat Genome Database disease ontology annotations

Obstruction of the flow in the SPLANCHNIC CIRCULATION by ATHEROSCLEROSIS; EMBOLISM; THROMBOSIS; STENOSIS; TRAUMA; and compression or intrinsic pressure from adjacent tumors. Rare causes are drugs, intestinal parasites, and vascular immunoinflammatory diseases such as PERIARTERITIS NODOSA and THROMBOANGIITIS OBLITERANS. (From Juergens et al., Peripheral Vascular Diseases, 5th ed, pp295-6)

Identifier: DOID:13252
Synonyms: mesenteric vascular occlusions
Parent terms: is a peripheral vascular disease; is a intestinal disease; is a Peritoneal Diseases; is a Arterial Occlusive Diseases
Evidence codes: ISO sequence orthology

Genes annotated directly (4):
- Icam1 (intercellular adhesion molecule 1): treatment, ISO PMID:7858885
- Jak2 (Janus kinase 2): ISO from CTD PMID:20434300
- Serpind1 (serine (or cysteine) peptidase inhibitor, clade D, member 1): ISO from CTD PMID:1831893
- Trem1 (triggering receptor expressed on myeloid cells 1): ameliorates, ISO PMID:18091551
